Organism: Aeromicrobium endophyticum. Proteins placed by automatic annotation (unreviewed entries).

Sub-pathway: glycine from L-threonine
Step 1 of 2: L-threonine 3-dehydrogenase (EC 1.1.1.103). Genes: tdh (DX116_18760, A0A371NYZ1)
  L-threonine + NAD(+) = (2S)-2-amino-3-oxobutanoate + NADH + H(+) [RHEA:13161]
Step 2 of 2: glycine C-acetyltransferase (EC 2.3.1.29). Genes: kbl (DX116_18755, A0A371NYZ3)
  glycine + acetyl-CoA = (2S)-2-amino-3-oxobutanoate + CoA [RHEA:20736]

Pathway: L-threonine degradation via oxydo-reductase pathway (amino-acid degradation) in Aeromicrobium endophyticum.
